Clusters of the STRING functional association network
Organism: Besnoitia besnoiti

Kinesin motor domain, conserved site, and Midbody: BESB_062950, BESB_013550, BESB_067240, BESB_045060, BESB_007360
Voltage-gated channel activity, and MORN repeat: BESB_043010, BESB_051210, BESB_029720, BESB_042460, BESB_051140, BESB_051160, BESB_033250, BESB_073200, BESB_028770, BESB_072570, BESB_067010, BESB_079970, BESB_071940, BESB_051420, BESB_044050, BESB_006480
Voltage-gated channel activity: BESB_051210, BESB_042460, BESB_051160, BESB_033250, BESB_073200, BESB_072570, BESB_067010, BESB_079970, BESB_051420, BESB_006480
Voltage-gated channel activity: BESB_051210, BESB_042460, BESB_073200, BESB_072570, BESB_006480
Mixed, incl. Aquaporin-mediated transport, and Signaling by VEGF: BESB_017160, BESB_023870, BESB_024110, BESB_020600, BESB_018530, BESB_012770, BESB_084470, BESB_026550, BESB_076720, BESB_032690, BESB_078850, BESB_021320, BESB_025870, BESB_025860, BESB_016940, BESB_067580, BESB_069280, BESB_081860, BESB_078320, BESB_058510, BESB_072830, BESB_060510, BESB_056400, BESB_048300, BESB_077790, BESB_072790, BESB_064740, BESB_059580, BESB_066860, BESB_034530, BESB_039760, BESB_062380, BESB_045360, BESB_066830, BESB_001500, BESB_050560, BESB_056620, BESB_043230, BESB_045930, BESB_011000, BESB_055840, BESB_055030, BESB_047190, BESB_048940, BESB_040180, BESB_005470, BESB_007780, BESB_005380, BESB_008480, BESB_010080, BESB_005610, BESB_007990, BESB_008090
Mixed, incl. Aquaporin-mediated transport, and Methyltransferase domain: BESB_023870, BESB_024110, BESB_020600, BESB_012770, BESB_026550, BESB_076720, BESB_032690, BESB_078850, BESB_067580, BESB_081860, BESB_058510, BESB_072830, BESB_060510, BESB_056400, BESB_072790, BESB_034530, BESB_039760, BESB_045360, BESB_056620, BESB_045930, BESB_011000, BESB_055840, BESB_055030, BESB_047190, BESB_040180, BESB_005470, BESB_007780, BESB_005380, BESB_010080
Aquaporin-mediated transport, and Ion channel: BESB_012770, BESB_026550, BESB_032690, BESB_067580, BESB_081860, BESB_058510, BESB_072830, BESB_060510, BESB_072790, BESB_034530, BESB_039760, BESB_045930, BESB_011000, BESB_055840, BESB_055030, BESB_047190, BESB_010080
PKA activation, and Ion channel: BESB_026550, BESB_032690, BESB_067580, BESB_081860, BESB_058510, BESB_060510, BESB_072790, BESB_034530, BESB_039760, BESB_045930, BESB_011000, BESB_010080
PKA activation, and Aquaporin transporter: BESB_067580, BESB_060510, BESB_072790, BESB_034530, BESB_039760, BESB_045930, BESB_011000
Mixed, incl. RNA polymerase II transcription regulatory region sequence-specific DNA binding, and Kinesins: BESB_023870, BESB_024110, BESB_020600, BESB_078850, BESB_056400, BESB_045360, BESB_056620, BESB_040180, BESB_005470, BESB_007780
Kinesins, and Protein kinase, ATP binding site: BESB_023870, BESB_024110, BESB_040180, BESB_005470, BESB_007780
Mixed, incl. RNA polymerase II transcription regulatory region sequence-specific DNA binding, and Zinc finger C2H2 superfamily: BESB_020600, BESB_078850, BESB_056400, BESB_045360, BESB_056620
Mixed, incl. Signaling by VEGF, and CDP-choline pathway: BESB_017160, BESB_018530, BESB_084470, BESB_025860, BESB_016940, BESB_078320, BESB_048300, BESB_077790, BESB_064740, BESB_059580, BESB_066860, BESB_062380, BESB_066830, BESB_001500, BESB_050560, BESB_043230, BESB_048940, BESB_008480, BESB_007990, BESB_008090
Mixed, incl. CDP-choline pathway, and The FATC domain is named after FRAP, ATM, TRRAP C-terminal (PMID:10782091). The solution structure of the FATC domain suggests it plays a role in redox-dependent structural and cellular stability (PMID:15772072).: BESB_017160, BESB_018530, BESB_078320, BESB_048300, BESB_077790, BESB_066860, BESB_066830, BESB_043230, BESB_048940, BESB_008480
Choline/ethanolamine kinase, and TOR signaling: BESB_018530, BESB_048300, BESB_066860, BESB_066830, BESB_048940
Extra-nuclear estrogen signaling, and Serine/Threonine Kinase AGC, catalytic domain: BESB_084470, BESB_025860, BESB_016940, BESB_064740, BESB_059580, BESB_062380, BESB_001500, BESB_050560, BESB_007990, BESB_008090
Serine/Threonine Kinase AGC, catalytic domain, and VEGFR2 mediated cell proliferation: BESB_064740, BESB_062380, BESB_050560, BESB_007990, BESB_008090
Mostly uncharacterized, incl. Sulfate permease family, and Carbonate dehydratase activity: BESB_022710, BESB_019000, BESB_016130, BESB_014810, BESB_058130, BESB_083370, BESB_012510, BESB_042400, BESB_078140, BESB_076820, BESB_058140, BESB_031140, BESB_017310, BESB_021010, BESB_063120, BESB_067170, BESB_068770, BESB_084760, BESB_074030, BESB_080190, BESB_062910, BESB_044670, BESB_053250, BESB_072690, BESB_047370, BESB_065790, BESB_048010, BESB_048810, BESB_059980, BESB_057050, BESB_069330, BESB_069430, BESB_063170, BESB_044380, BESB_054010, BESB_043850, BESB_008160, BESB_038540, BESB_003210
Mixed, incl. Aldo/keto reductase family, and EGF domain, unclasssified subfamily: BESB_022710, BESB_019000, BESB_016130, BESB_014810, BESB_058130, BESB_083370, BESB_012510, BESB_078140, BESB_076820, BESB_058140, BESB_031140, BESB_017310, BESB_021010, BESB_068770, BESB_084760, BESB_044670, BESB_053250, BESB_072690, BESB_047370, BESB_065790, BESB_048010, BESB_048810, BESB_059980, BESB_069330, BESB_069430, BESB_063170, BESB_044380, BESB_054010, BESB_043850, BESB_038540
Mostly uncharacterized, incl. Acyl chain remodelling of PE, and Peptidase C26: BESB_016130, BESB_058130, BESB_012510, BESB_076820, BESB_058140, BESB_021010, BESB_068770, BESB_084760, BESB_044670, BESB_047370, BESB_065790, BESB_048010, BESB_048810, BESB_069330, BESB_069430, BESB_043850
Mixed, incl. Acyl chain remodelling of PE, and Peptidase C26: BESB_016130, BESB_058130, BESB_012510, BESB_076820, BESB_058140, BESB_068770, BESB_047370, BESB_065790, BESB_048010, BESB_069330
Acyl chain remodelling of PE, and Peptidase C26: BESB_016130, BESB_012510, BESB_065790, BESB_048010, BESB_069330
Mixed, incl. Aldo/keto reductase family, and Ion channel: BESB_022710, BESB_019000, BESB_014810, BESB_083370, BESB_078140, BESB_031140, BESB_017310, BESB_053250, BESB_072690, BESB_063170, BESB_044380, BESB_038540
Aldo/keto reductase family, and Ion channel: BESB_022710, BESB_019000, BESB_083370, BESB_031140, BESB_053250, BESB_038540
Carbonate dehydratase activity, and Sulfate permease family: BESB_067170, BESB_074030, BESB_080190, BESB_062910, BESB_057050, BESB_003210
Mixed, incl. Chromatin organization, and Amine oxidase: BESB_032550, BESB_025140, BESB_028300, BESB_021090, BESB_024370, BESB_084070, BESB_018420, BESB_027310, BESB_072900, BESB_019420, BESB_026200, BESB_030940, BESB_022750, BESB_023250, BESB_014130, BESB_064900, BESB_017410, BESB_063450, BESB_014760, BESB_083950, BESB_084250, BESB_061660, BESB_063160, BESB_084420, BESB_053000, BESB_054400, BESB_046100, BESB_056300, BESB_070640, BESB_072040, BESB_033470, BESB_059430, BESB_035330, BESB_036430, BESB_061030, BESB_067050, BESB_069700, BESB_048160, BESB_039170, BESB_034220, BESB_055970, BESB_044980, BESB_054510, BESB_057680, BESB_008970, BESB_010370, BESB_035990, BESB_004150, BESB_044820, BESB_033640, BESB_048050, BESB_046220, BESB_039590, BESB_040140, BESB_038710, BESB_004620, BESB_002430, BESB_004010
Mixed, incl. Histone acetyltransferase complex, and SNF2, N-terminal: BESB_025140, BESB_028300, BESB_021090, BESB_084070, BESB_018420, BESB_027310, BESB_026200, BESB_022750, BESB_064900, BESB_063450, BESB_084250, BESB_061660, BESB_063160, BESB_084420, BESB_053000, BESB_054400, BESB_072040, BESB_033470, BESB_035330, BESB_036430, BESB_061030, BESB_067050, BESB_069700, BESB_039170, BESB_034220, BESB_055970, BESB_044980, BESB_057680, BESB_008970, BESB_004150, BESB_044820, BESB_048050, BESB_040140, BESB_038710, BESB_004620, BESB_002430
Histone acetyltransferase complex, and ATP-dependent chromatin remodeler activity: BESB_025140, BESB_028300, BESB_021090, BESB_084070, BESB_018420, BESB_027310, BESB_026200, BESB_022750, BESB_064900, BESB_084250, BESB_061660, BESB_063160, BESB_054400, BESB_033470, BESB_036430, BESB_061030, BESB_067050, BESB_069700, BESB_039170, BESB_034220, BESB_055970, BESB_044980, BESB_057680, BESB_008970, BESB_048050, BESB_040140, BESB_004620, BESB_002430
Histone acetyltransferase complex, and Zinc finger, PHD-type, conserved site: BESB_025140, BESB_028300, BESB_021090, BESB_084070, BESB_018420, BESB_026200, BESB_022750, BESB_064900, BESB_061660, BESB_063160, BESB_054400, BESB_033470, BESB_036430, BESB_061030, BESB_067050, BESB_039170, BESB_034220, BESB_044980, BESB_057680, BESB_008970, BESB_048050, BESB_040140, BESB_004620
Histone acetyltransferase complex, and Histone exchange: BESB_025140, BESB_028300, BESB_021090, BESB_084070, BESB_026200, BESB_064900, BESB_061660, BESB_063160, BESB_033470, BESB_036430, BESB_061030, BESB_067050, BESB_034220, BESB_057680, BESB_008970, BESB_048050, BESB_040140, BESB_004620
Histone acetyltransferase complex, and Histone exchange: BESB_028300, BESB_021090, BESB_064900, BESB_061660, BESB_033470, BESB_061030, BESB_067050, BESB_034220, BESB_057680, BESB_008970, BESB_048050, BESB_040140, BESB_004620
Histone acetyltransferase complex: BESB_064900, BESB_061660, BESB_067050, BESB_034220, BESB_008970
RuvB-like, and Histone exchange: BESB_028300, BESB_021090, BESB_061030, BESB_048050, BESB_040140
Ino80 complex, and Movement in host: BESB_025140, BESB_084070, BESB_026200, BESB_063160, BESB_036430
Regulation of TP53 Activity through Acetylation, and MOZ/SAS family: BESB_018420, BESB_022750, BESB_054400, BESB_039170, BESB_044980
Mixed, incl. UBA-like domain, and DNA Damage Recognition in GG-NER: BESB_063450, BESB_084420, BESB_053000, BESB_072040, BESB_035330, BESB_004150, BESB_044820, BESB_038710
Mixed, incl. Histone deacetylation, and Amine oxidase: BESB_032550, BESB_024370, BESB_072900, BESB_019420, BESB_030940, BESB_023250, BESB_014130, BESB_017410, BESB_083950, BESB_046100, BESB_056300, BESB_070640, BESB_059430, BESB_048160, BESB_054510, BESB_010370, BESB_035990, BESB_033640, BESB_046220, BESB_039590, BESB_004010
Amine oxidase, and HDACs deacetylate histones: BESB_023250, BESB_014130, BESB_046100, BESB_048160, BESB_054510, BESB_010370, BESB_035990, BESB_033640, BESB_046220, BESB_004010
HDACs deacetylate histones, and Histone deacetylase: BESB_046100, BESB_048160, BESB_010370, BESB_035990, BESB_004010
Histone deacetylation, and Histone arginine methylation: BESB_032550, BESB_024370, BESB_072900, BESB_030940, BESB_017410, BESB_083950, BESB_056300, BESB_070640, BESB_059430, BESB_039590
